Oxidative phosphorylation in Ginkgo biloba

Class: Energy metabolism. Proteins placed by automatic annotation (unreviewed entries).

Member: cytochrome-c oxidase (EC 7.1.1.9). Genes: coxI (O47441)
  4 Fe(II)-[cytochrome c] + O2 + 8 H(+)(in) = 4 Fe(III)-[cytochrome c] + 2 H2O + 4 H(+)(out) [RHEA:11436]
